MapMan bin: Secondary metabolism > phenolics > flavonoid biosynthesis > flavonol glycosides
Species: Vanilla planifolia
Database: MapMan bin assignment (PLAZA 5.0)
Identifier: 9.2.2.7
Parent bin: Secondary metabolism > phenolics > flavonoid biosynthesis
Child terms with annotated genes: Secondary metabolism > phenolics > flavonoid biosynthesis > flavonol glycosides > flavonol-3-O-glycoside rhamnosyltransferase (1)

Secondary metabolism > phenolics > flavonoid biosynthesis > flavonol glycosides > flavonol-3-O-glycoside rhamnosyltransferase (1):
HPP92_019900
